Organism: Triticum dicoccoides
Source: MapMan bin assignment (PLAZA 5.0)

Small component SAE1 (4):
TRIDC3AG010810, TRIDC3BG014690, TRIDC7AG049250, TRIDC7BG044620

Large component SAE2 (2):
TRIDC2BG028420 TRIDC2AG024630

MapMan bin: Protein homeostasis > ubiquitin-proteasome system > ubiquitin-fold protein conjugation > SUMO conjugation (sumoylation) > SUMO activating E1 heterodimer
Identifier: 19.2.2.2.2
Parent bin: Protein homeostasis > ubiquitin-proteasome system > ubiquitin-fold protein conjugation > SUMO conjugation (sumoylation)
Child terms with annotated genes: Protein homeostasis > ubiquitin-proteasome system > ubiquitin-fold protein conjugation > SUMO conjugation (sumoylation) > SUMO activating E1 heterodimer > small component SAE1 (4); Protein homeostasis > ubiquitin-proteasome system > ubiquitin-fold protein conjugation > SUMO conjugation (sumoylation) > SUMO activating E1 heterodimer > large component SAE2 (2)
